A KEGG organism pathway
Organism: Sinomonas puerhi (Prokaryotes > Bacteria > Actinomycetota > Sinomonas)
Genes are placed on KEGG's reference pathway by orthology. The organism may not use every step.

[Genes]
AB5L97_11180: D-alanine--D-alanine ligase family protein [K01921; EC 6.3.2.4]
alr (AB5L97_13265): (GenBank) alanine racemase [K01775; EC 5.1.1.1]
murF (AB5L97_08240): (GenBank) UDP-N-acetylmuramoyl-tripeptide--D-alanyl-D-alanine ligase [K01929; EC 6.3.2.10]
mraY (AB5L97_08245): (GenBank) phospho-N-acetylmuramoyl-pentapeptide-transferase [K01000; EC 2.7.8.13]
murG (AB5L97_08260): (GenBank) undecaprenyldiphospho-muramoylpentapeptide beta-N-acetylglucosaminyltransferase [K02563; EC 2.4.1.227]
AB5L97_13565: D-alanyl-D-alanine carboxypeptidase family protein [K07260; EC 3.4.17.14]
AB5L97_19085: VanW family protein [K18346]

This pathway is Vancomycin resistance - Sinomonas puerhi.
KEGG pathway spue01502
Class: Human Diseases > Drug resistance: antimicrobial
